Organism: Pan troglodytes

Receptors in cell-cell communication lists:
ALK: listed by ConnectomeDB2025; inferred from the human pair; PMID 26630010, 34646012
LTK: listed by ConnectomeDB2025; inferred from the human pair; PMID 26630010, 34646012

Ligand: ALKAL1